# Purine metabolism - Gordonia sihwensis
KEGG pathway gsi00230
Organism: Gordonia sihwensis (Prokaryotes > Bacteria > Actinomycetota > Gordonia)
Genes are placed on KEGG's reference pathway by orthology. The organism may not use every step.
Class: Metabolism > Nucleotide metabolism

De novo purine biosynthesis, PRPP + glutamine => IMP (module M00048, complete in this genome):
Step 1: 5-Phospho-alpha-D-ribose 1-diphosphate + L-Glutamine => 5-Phosphoribosylamine. 5-Phosphoribosylamine + Diphosphate + L-Glutamate <=> L-Glutamine + 5-Phospho-alpha-D-ribose 1-diphosphate + H2O (R01072, EC 2.4.2.14). Catalysed by amidophosphoribosyltransferase: purF (P5P27_15620).
Step 2: 5-Phosphoribosylamine => 5'-Phosphoribosylglycinamide. ATP + 5-Phosphoribosylamine + Glycine <=> ADP + Orthophosphate + 5'-Phosphoribosylglycinamide (R04144, EC 6.3.4.13). Catalysed by phosphoribosylamine---glycine ligase: purD (P5P27_16065).
Step 3: 5'-Phosphoribosylglycinamide => 5'-Phosphoribosyl-N-formylglycinamide. 10-Formyltetrahydrofolate + 5'-Phosphoribosylglycinamide <=> Tetrahydrofolate + 5'-Phosphoribosyl-N-formylglycinamide (R04325, EC 2.1.2.2). Catalysed by phosphoribosylglycinamide formyltransferase 1: purN (P5P27_03095). Alternatively: Formate + ATP + 5'-Phosphoribosylglycinamide <=> ADP + Orthophosphate + 5'-Phosphoribosyl-N-formylglycinamide (R06974, EC 6.3.1.21). Catalysed by phosphoribosylglycinamide formyltransferase 2: purT (P5P27_16555).
Step 4: 5'-Phosphoribosyl-N-formylglycinamide => 2-(Formamido)-N1-(5'-phosphoribosyl)acetamidine. ATP + 5'-Phosphoribosyl-N-formylglycinamide + L-Glutamine + H2O <=> ADP + Orthophosphate + 2-(Formamido)-N1-(5'-phosphoribosyl)acetamidine + L-Glutamate (R04463, EC 6.3.5.3). Catalysed by phosphoribosylformylglycinamidine synthase subunit PurS: purS (P5P27_16005); phosphoribosylformylglycinamidine synthase subunit PurQ / glutaminase: purQ (P5P27_16000); phosphoribosylformylglycinamidine synthase subunit PurL: purL (P5P27_15680).
Step 5: 2-(Formamido)-N1-(5'-phosphoribosyl)acetamidine => Aminoimidazole ribotide. ATP + 2-(Formamido)-N1-(5'-phosphoribosyl)acetamidine <=> ADP + Orthophosphate + Aminoimidazole ribotide (R04208, EC 6.3.3.1). Catalysed by phosphoribosylformylglycinamidine cyclo-ligase: purM (P5P27_15615).
Step 6: Aminoimidazole ribotide => 5-Carboxyamino-1-(5-phospho-D-ribosyl)imidazole. ATP + Aminoimidazole ribotide + HCO3- <=> ADP + Orthophosphate + 5-Carboxyamino-1-(5-phospho-D-ribosyl)imidazole (R07404, EC 6.3.4.18). Catalysed by 5-(carboxyamino)imidazole ribonucleotide synthase: P5P27_05535.
Step 7: 5-Carboxyamino-1-(5-phospho-D-ribosyl)imidazole <=> 1-(5-Phospho-D-ribosyl)-5-amino-4-imidazolecarboxylate (R07405, EC 5.4.99.18). Catalysed by 5-(carboxyamino)imidazole ribonucleotide mutase: purE (P5P27_05560).
Step 8: 1-(5-Phospho-D-ribosyl)-5-amino-4-imidazolecarboxylate <=> 1-(5'-Phosphoribosyl)-5-amino-4-(N-succinocarboxamide)-imidazole. ATP + 1-(5-Phospho-D-ribosyl)-5-amino-4-imidazolecarboxylate + L-Aspartate <=> ADP + Orthophosphate + 1-(5'-Phosphoribosyl)-5-amino-4-(N-succinocarboxamide)-imidazole (R04591, EC 6.3.2.6). Catalysed by phosphoribosylaminoimidazole-succinocarboxamide synthase: P5P27_16030.
Step 9: 1-(5'-Phosphoribosyl)-5-amino-4-(N-succinocarboxamide)-imidazole <=> 1-(5'-Phosphoribosyl)-5-amino-4-imidazolecarboxamide. 1-(5'-Phosphoribosyl)-5-amino-4-(N-succinocarboxamide)-imidazole <=> Fumarate + 1-(5'-Phosphoribosyl)-5-amino-4-imidazolecarboxamide (R04559, EC 4.3.2.2). Catalysed by adenylosuccinate lyase: purB (P5P27_16035).
Step 10: 1-(5'-Phosphoribosyl)-5-amino-4-imidazolecarboxamide => 1-(5'-Phosphoribosyl)-5-formamido-4-imidazolecarboxamide. 10-Formyltetrahydrofolate + 1-(5'-Phosphoribosyl)-5-amino-4-imidazolecarboxamide <=> Tetrahydrofolate + 1-(5'-Phosphoribosyl)-5-formamido-4-imidazolecarboxamide (R04560, EC 2.1.2.3). Catalysed by phosphoribosylaminoimidazolecarboxamide formyltransferase / IMP cyclohydrolase: purH (P5P27_03100).
Step 11: 1-(5'-Phosphoribosyl)-5-formamido-4-imidazolecarboxamide <=> IMP. IMP + H2O <=> 1-(5'-Phosphoribosyl)-5-formamido-4-imidazolecarboxamide (R01127, EC 3.5.4.10). Catalysed by phosphoribosylaminoimidazolecarboxamide formyltransferase / IMP cyclohydrolase: purH.

Guanine ribonucleotide biosynthesis, IMP => GDP,GTP (module M00050, complete in this genome):
Step 1: IMP => Xanthosine 5'-phosphate. IMP + NAD+ + H2O <=> Xanthosine 5'-phosphate + NADH + H+ (R01130, EC 1.1.1.205). Catalysed by IMP dehydrogenase: guaB (P5P27_04890), P5P27_04895.
Step 2: Xanthosine 5'-phosphate => GMP. ATP + Xanthosine 5'-phosphate + Ammonia <=> AMP + Diphosphate + GMP (R01230, EC 6.3.5.2). Catalysed by GMP synthase (glutamine-hydrolysing): guaA (P5P27_05000). Alternatively: ATP + Xanthosine 5'-phosphate + L-Glutamine + H2O <=> AMP + Diphosphate + GMP + L-Glutamate (R01231, EC 6.3.5.2). Catalysed by GMP synthase (glutamine-hydrolysing): guaA.
Step 3: GMP <=> GDP. ATP + GMP <=> ADP + GDP (R00332, EC 2.7.4.8). Catalysed by guanylate kinase: gmk (P5P27_08885).
Step 4: GDP <=> GTP. ATP + GDP <=> ADP + GTP (R00330, EC 2.7.4.6). Catalysed by nucleoside-diphosphate kinase: ndk (P5P27_07365).

Adenine ribonucleotide biosynthesis, IMP => ADP,ATP (module M00049, complete in this genome):
Step 1: IMP => N6-(1,2-Dicarboxyethyl)-AMP. GTP + IMP + L-Aspartate <=> GDP + Orthophosphate + N6-(1,2-Dicarboxyethyl)-AMP (R01135, EC 6.3.4.4). Catalysed by adenylosuccinate synthase: P5P27_16580.
Step 2: N6-(1,2-Dicarboxyethyl)-AMP => AMP. N6-(1,2-Dicarboxyethyl)-AMP <=> Fumarate + AMP (R01083, EC 4.3.2.2). Catalysed by adenylosuccinate lyase: purB.
Step 3: AMP <=> ADP. ATP + AMP <=> 2 ADP (R00127, EC 2.7.4.3). Catalysed by adenylate kinase: P5P27_14905.
Step 4: ADP <=> ATP. ATP + NDP <=> ADP + Nucleoside triphosphate (R00331, EC 2.7.4.6). Catalysed by nucleoside-diphosphate kinase: ndk.

Deoxyribonucleotide biosynthesis, ADP/GDP/CDP/UDP => dATP/dGTP/dCTP/dUTP (module M00053, complete in this genome):
Step 1: ADP => dADP. dADP + Thioredoxin disulfide + H2O <=> Thioredoxin + ADP (R02017, EC 1.17.4.1). Catalysed by ribonucleoside-diphosphate reductase alpha chain: nrdE (P5P27_13685); ribonucleoside-diphosphate reductase beta chain: nrdF (P5P27_13680), P5P27_18195, nrdF (P5P27_00165).
Step 2: dADP <=> dATP. ATP + dADP <=> ADP + dATP (R01137, EC 2.7.4.6). Catalysed by nucleoside-diphosphate kinase: ndk.
Step 3: New starting compound: GDP => dGDP. dGDP + Thioredoxin disulfide + H2O <=> GDP + Thioredoxin (R02019, EC 1.17.4.1). Catalysed by ribonucleoside-diphosphate reductase alpha chain: nrdE; ribonucleoside-diphosphate reductase beta chain: nrdF, P5P27_18195.
Step 4: dGDP <=> dGTP. ATP + dGDP <=> ADP + dGTP (R01857, EC 2.7.4.6). Catalysed by nucleoside-diphosphate kinase: ndk.
Step 5: New starting compound: CDP => dCDP. dCDP + Thioredoxin disulfide + H2O <=> Thioredoxin + CDP (R02024, EC 1.17.4.1). Catalysed by ribonucleoside-diphosphate reductase alpha chain: nrdE; ribonucleoside-diphosphate reductase beta chain: nrdF, P5P27_18195.
Step 6: dCDP => dCTP. ATP + dCDP <=> ADP + dCTP (R02326, EC 2.7.4.6). Catalysed by nucleoside-diphosphate kinase: ndk.
Step 7: New starting compound: UDP => dUDP. dUDP + Thioredoxin disulfide + H2O <=> Thioredoxin + UDP (R02018, EC 1.17.4.1). Catalysed by ribonucleoside-diphosphate reductase alpha chain: nrdE; ribonucleoside-diphosphate reductase beta chain: nrdF, P5P27_18195.
Step 8: dUDP => dUTP. ATP + dUDP <=> ADP + dUTP (R02331, EC 2.7.4.6). Catalysed by nucleoside-diphosphate kinase: ndk.

Further reactions:
Adenosine => Inosine. Adenosine + H2O <=> Inosine + Ammonia (R01560, EC 3.5.4.4). Catalysed by adenosine deaminase: P5P27_05205; purine-nucleoside/S-methyl-5'-thioadenosine phosphorylase / adenosine deaminase: pgeF (P5P27_11250).
Inosine <=> Hypoxanthine. Inosine + Orthophosphate <=> Hypoxanthine + alpha-D-Ribose 1-phosphate (R01863, EC 2.4.2.1). Catalysed by purine-nucleoside phosphorylase: P5P27_05270; purine-nucleoside/S-methyl-5'-thioadenosine phosphorylase / adenosine deaminase: pgeF.
(S)-Allantoin <=> Allantoate. (S)-Allantoin + H2O <=> Allantoate (R02425, EC 3.5.2.5). Catalysed by allantoinase: allB (P5P27_06865).
Guanosine <=> Guanine. Guanosine + Orthophosphate <=> Guanine + alpha-D-Ribose 1-phosphate (R02147, EC 2.4.2.1). Catalysed by purine-nucleoside phosphorylase: P5P27_05270; purine-nucleoside/S-methyl-5'-thioadenosine phosphorylase / adenosine deaminase: pgeF.
D-Ribose 5-phosphate => 5-Phospho-alpha-D-ribose 1-diphosphate. ATP + D-Ribose 5-phosphate <=> AMP + 5-Phospho-alpha-D-ribose 1-diphosphate (R01049, EC 2.7.6.1). Catalysed by ribose-phosphate pyrophosphokinase: P5P27_03610.
1-(5'-Phosphoribosyl)-5-amino-4-imidazolecarboxamide <=> 5-Amino-4-imidazolecarboxyamide. 1-(5'-Phosphoribosyl)-5-amino-4-imidazolecarboxamide + Diphosphate <=> 5-Amino-4-imidazolecarboxyamide + 5-Phospho-alpha-D-ribose 1-diphosphate (R04378, EC 2.4.2.7). Catalysed by adenine phosphoribosyltransferase: P5P27_08735.
Hypoxanthine => IMP. IMP + Diphosphate <=> Hypoxanthine + 5-Phospho-alpha-D-ribose 1-diphosphate (R01132, EC 2.4.2.8). Catalysed by hypoxanthine phosphoribosyltransferase: hpt (P5P27_16460).
Adenine <=> Deoxyadenosine. Deoxyadenosine + Orthophosphate <=> Adenine + 2-Deoxy-D-ribose 1-phosphate (R02557, EC 2.4.2.1). Catalysed by purine-nucleoside phosphorylase: P5P27_05270.
dAMP <=> dADP. ATP + dAMP <=> ADP + dADP (R01547, EC 2.7.4.3). Catalysed by adenylate kinase: P5P27_14905.
Deoxyadenosine => Deoxyinosine. Deoxyadenosine + H2O <=> Deoxyinosine + Ammonia (R02556, EC 3.5.4.4). Catalysed by adenosine deaminase: P5P27_05205.
Deoxyinosine <=> Hypoxanthine. Deoxyinosine + Orthophosphate <=> Hypoxanthine + 2-Deoxy-D-ribose 1-phosphate (R02748, EC 2.4.2.1). Catalysed by purine-nucleoside phosphorylase: P5P27_05270.
AMP <=> Adenine. AMP + Diphosphate <=> Adenine + 5-Phospho-alpha-D-ribose 1-diphosphate (R00190, EC 2.4.2.7). Catalysed by adenine phosphoribosyltransferase: P5P27_08735.
Adenosine <=> AMP. ATP + Adenosine <=> ADP + AMP (R00185, EC 2.7.1.20). Catalysed by adenosine kinase: P5P27_11515.
Adenosine <=> Adenine. Adenosine + Orthophosphate <=> Adenine + alpha-D-Ribose 1-phosphate (R01561, EC 2.4.2.1). Catalysed by purine-nucleoside phosphorylase: P5P27_05270; purine-nucleoside/S-methyl-5'-thioadenosine phosphorylase / adenosine deaminase: pgeF.
Xanthine => Xanthosine 5'-phosphate. Xanthosine 5'-phosphate + Diphosphate <=> Xanthine + 5-Phospho-alpha-D-ribose 1-diphosphate (R02142, EC 2.4.2.8). Catalysed by hypoxanthine phosphoribosyltransferase: hpt.
Xanthosine <=> Xanthine. Xanthosine + Orthophosphate <=> Xanthine + alpha-D-Ribose 1-phosphate (R02297, EC 2.4.2.1). Catalysed by purine-nucleoside phosphorylase: P5P27_05270.
(S)-Allantoin <=> (R)(-)-Allantoin (R03925, EC 5.1.99.3). Catalysed by allantoin racemase: P5P27_06875.
(S)-Ureidoglycine => (S)-Ureidoglycolate. (S)-Ureidoglycine + H2O <=> (S)-Ureidoglycolate + Ammonia (R05554, EC 3.5.3.26). Catalysed by (S)-ureidoglycine aminohydrolase: P5P27_06880.
Urea => HCO3- + Ammonia. Urea + 2 H2O <=> HCO3- + 2 Ammonia (R13420, EC 3.5.1.5). Catalysed by urease subunit alpha: P5P27_03320; urease subunit gamma: P5P27_03310.
ADP => P1,P4-Bis(5'-adenosyl)tetraphosphate. ADP + ATP <=> Orthophosphate + P1,P4-Bis(5'-adenosyl)tetraphosphate (R00126, EC 2.7.7.53). Catalysed by ATP adenylyltransferase: P5P27_08635.
ATP => AMP. ATP + H2O <=> AMP + Diphosphate (R00087, EC 3.6.1.9). Catalysed by nucleoside triphosphate diphosphatase: P5P27_03775.
ATP => 3',5'-Cyclic AMP. ATP <=> 3',5'-Cyclic AMP + Diphosphate (R00089, EC 4.6.1.1). Catalysed by adenylate cyclase: P5P27_17340, P5P27_18270, P5P27_02675.
3',5'-Cyclic AMP => AMP. 3',5'-Cyclic AMP + H2O <=> AMP (R00191, EC 3.1.4.53). Catalysed by 3',5'-cyclic-AMP phosphodiesterase: P5P27_18400.
GMP => IMP. IMP + Ammonia + NADP+ <=> GMP + NADPH + H+ (R01134, EC 1.7.1.7). Catalysed by GMP reductase: P5P27_10195.
Guanine => GMP. GMP + Diphosphate <=> Guanine + 5-Phospho-alpha-D-ribose 1-diphosphate (R01229, EC 2.4.2.8). Catalysed by hypoxanthine phosphoribosyltransferase: hpt.
dGTP => dGMP. dGTP + H2O <=> dGMP + Diphosphate (R01855, EC 3.6.1.-). Catalysed by XTP/dITP diphosphohydrolase: rdgB (P5P27_06065).
dGMP <=> dGDP. ATP + dGMP <=> ADP + dGDP (R02090, EC 2.7.4.8). Catalysed by guanylate kinase: gmk.
N6-Succino-2-amino-2'-deoxyadenylate => dZMP. N6-Succino-2-amino-2'-deoxyadenylate <=> dZMP + Fumarate (R12851, EC 4.3.2.2). Catalysed by adenylosuccinate lyase: purB.
dZMP => dZDP. dZMP + ATP <=> dZDP + ADP (R12852, EC 2.7.4.8). Catalysed by guanylate kinase: gmk.
dZDP => dZTP. dZDP + ATP <=> dZTP + ADP (R12853, EC 2.7.4.6). Catalysed by nucleoside-diphosphate kinase: ndk.
Deoxyguanosine <=> Guanine. Deoxyguanosine + Orthophosphate <=> Guanine + 2-Deoxy-D-ribose 1-phosphate (R01969, EC 2.4.2.1). Catalysed by purine-nucleoside phosphorylase: P5P27_05270.
dGTP => Deoxyguanosine. dGTP + H2O <=> Deoxyguanosine + Triphosphate (R01856, EC 3.1.5.1). Catalysed by dGTPase: P5P27_12890.
GTP => GMP. GTP + H2O <=> GMP + Diphosphate (R00426, EC 3.6.1.9). Catalysed by nucleoside triphosphate diphosphatase: P5P27_03775.
Guanosine 3'-diphosphate 5'-triphosphate <=> Guanosine 3',5'-bis(diphosphate). Guanosine 3'-diphosphate 5'-triphosphate + H2O <=> Guanosine 3',5'-bis(diphosphate) + Orthophosphate (R03409, EC 3.6.1.11, 3.6.1.40). Catalysed by exopolyphosphatase / guanosine-5'-triphosphate,3'-diphosphate pyrophosphatase: P5P27_03860, P5P27_01530.
GTP => 3',5'-Cyclic GMP. GTP <=> 3',5'-Cyclic GMP + Diphosphate (R00434, EC 4.6.1.1). Catalysed by adenylate cyclase: P5P27_17340, P5P27_18270, P5P27_02675.
IDP <=> ITP. ATP + IDP <=> ADP + ITP (R00722, EC 2.7.4.6). Catalysed by nucleoside-diphosphate kinase: ndk.
ITP => IMP. ITP + H2O <=> IMP + Diphosphate (R00720, EC 3.6.1.66). Catalysed by XTP/dITP diphosphohydrolase: rdgB; nucleoside triphosphate diphosphatase: P5P27_03775.
alpha-D-Ribose 1-phosphate <=> D-Ribose 5-phosphate (R01057, EC 5.4.2.2). Catalysed by phosphoglucomutase: pgm (P5P27_14280).
XTP => Xanthosine 5'-phosphate. XTP + H2O <=> Xanthosine 5'-phosphate + Diphosphate (R02720, EC 3.6.1.66). Catalysed by XTP/dITP diphosphohydrolase: rdgB.
dIDP <=> dITP. ATP + dIDP <=> ADP + dITP (R03530, EC 2.7.4.6). Catalysed by nucleoside-diphosphate kinase: ndk.
dITP => 2'-Deoxyinosine 5'-phosphate. dITP + H2O <=> 2'-Deoxyinosine 5'-phosphate + Diphosphate (R03531, EC 3.6.1.66). Catalysed by XTP/dITP diphosphohydrolase: rdgB.
Sulfate => Adenylyl sulfate. ATP + Sulfate <=> Diphosphate + Adenylyl sulfate (R00529, EC 2.7.7.4). Catalysed by bifunctional enzyme CysN/CysC: cysC (P5P27_15695); sulfate adenylyltransferase subunit 1: P5P27_13075; sulfate adenylyltransferase subunit 2: cysD (P5P27_13070), cysD (P5P27_15700).
Adenylyl sulfate => 3'-Phosphoadenylyl sulfate. ATP + Adenylyl sulfate <=> ADP + 3'-Phosphoadenylyl sulfate (R00509, EC 2.7.1.25). Catalysed by bifunctional enzyme CysN/CysC: cysC.
Adenylyl sulfate => P1,P4-Bis(5'-adenosyl)tetraphosphate. Adenylyl sulfate + ATP <=> Sulfate + P1,P4-Bis(5'-adenosyl)tetraphosphate (R01618, EC 2.7.7.53). Catalysed by ATP adenylyltransferase: P5P27_08635.

Modules complete in this genome:
De novo purine biosynthesis, PRPP + glutamine => IMP (M00048)
Adenine ribonucleotide biosynthesis, IMP => ADP,ATP (M00049)
Guanine ribonucleotide biosynthesis, IMP => GDP,GTP (M00050)
Deoxyribonucleotide biosynthesis, ADP/GDP/CDP/UDP => dATP/dGTP/dCTP/dUTP (M00053)
PRPP biosynthesis, ribose-5P => PRPP (M00005)
